Organism: Paranoxybacillus vitaminiphilus. Proteins placed by automatic annotation (unreviewed entries).

Member: galactokinase (EC 2.7.1.6). Genes: galK (B0I26_10281, A0A327YM77)
  alpha-D-galactose + ATP = alpha-D-galactose 1-phosphate + ADP + H(+) [RHEA:13553]
Member: UDP-glucose--hexose-1-phosphate uridylyltransferase (EC 2.7.7.12). Genes: galT (B0I26_10279, A0A327YNJ7)
  alpha-D-galactose 1-phosphate + UDP-alpha-D-glucose = alpha-D-glucose 1-phosphate + UDP-alpha-D-galactose [RHEA:13989]
Member: UDP-glucose 4-epimerase (EC 5.1.3.2). Genes: B0I26_10435 (A0A327YHJ5), B0I26_10280 (A0A327YNJ2)
  UDP-alpha-D-glucose = UDP-alpha-D-galactose [RHEA:22168]

Pathway: galactose metabolism (carbohydrate metabolism) in Paranoxybacillus vitaminiphilus.
